Organism: Thermoanaerobacter pseudethanolicus ATCC 33223. Proteins placed by automatic annotation (unreviewed entries).

Sub-pathway: L-threonine from L-aspartate
Step 1 of 5: aspartate kinase (EC 2.7.2.4). Genes: Teth39_1198 (B0K9N9)
  L-aspartate + ATP = 4-phospho-L-aspartate + ADP [RHEA:23776]
Step 2 of 5: aspartate-semialdehyde dehydrogenase (EC 1.2.1.11). Genes: asd (Teth39_1501, B0KAL6)
  L-aspartate 4-semialdehyde + phosphate + NADP(+) = 4-phospho-L-aspartate + NADPH + H(+) [RHEA:24284]
Step 3 of 5: homoserine dehydrogenase (EC 1.1.1.3). Genes: Teth39_0140 (B0KBD4), Teth39_0500 (B0KD68)
  L-homoserine + NADP(+) = L-aspartate 4-semialdehyde + NADPH + H(+) [RHEA:15761]
Step 4 of 5: homoserine kinase (EC 2.7.1.39). Genes: thrB (Teth39_0142, B0KBD6)
  L-homoserine + ATP = O-phospho-L-homoserine + ADP + H(+) [RHEA:13985]
Step 5 of 5: threonine synthase (EC 4.2.3.1). Genes: Teth39_0141 (B0KBD5)
  O-phospho-L-homoserine + H2O = L-threonine + phosphate [RHEA:10840]

Pathway: L-threonine biosynthesis (amino-acid biosynthesis) in Thermoanaerobacter pseudethanolicus ATCC 33223.
